Purine nucleoside salvage in Aeromicrobium erythreum

Class: Purine metabolism. Proteins placed by automatic annotation (unreviewed entries).

Member: purine-nucleoside phosphorylase (EC 2.4.2.1). Genes: AERYTH_12595 (A0A0U4DBG0)
  a purine 2'-deoxy-D-ribonucleoside + phosphate = a purine nucleobase + 2-deoxy-alpha-D-ribose 1-phosphate [RHEA:36431]
